Organism: Glycine max
Source: MapMan bin assignment (MapMan store resource 533)

Genes assigned to this bin (2):
- LOC100777692 (GDP-mannose 4,6 dehydratase 1)
- LOC100797782 (GDP-mannose 4,6 dehydratase 1)

MapMan bin: Carbohydrate metabolism > nucleotide sugar biosynthesis > GDP-L-fucose biosynthesis > de novo biosynthesis > GDP-D-mannose 4,6-dehydratase (MUR1)
Identifier: 3.13.2.1.1
Parent bin: Carbohydrate metabolism > nucleotide sugar biosynthesis > GDP-L-fucose biosynthesis > de novo biosynthesis
